Protoheme biosynthesis in Sphingobacterium detergens

Class: Porphyrin-containing compound metabolism. Proteins placed by automatic annotation (unreviewed entries).

Sub-pathway: protoheme from protoporphyrin-IX
Step 1 of 1: protoporphyrin ferrochelatase (EC 4.98.1.1); coproporphyrin ferrochelatase (EC 4.99.1.9). Genes: hemH (DFQ12_3687, A0A420AYQ8)
  heme b + 2 H(+) = protoporphyrin IX + Fe(2+) [RHEA:22584]
  Fe-coproporphyrin III + 2 H(+) = coproporphyrin III + Fe(2+) [RHEA:49572]
